Tricarboxylic acid cycle in Kocuria palustris PEL

Class: Carbohydrate metabolism. Proteins placed by automatic annotation (unreviewed entries).

Sub-pathway: succinyl-CoA from 2-oxoglutarate (dehydrogenase route)
Step 1 of 1: dihydrolipoyllysine-residue succinyltransferase (EC 2.3.1.61); oxoglutarate dehydrogenase (succinyl-transferring) (EC 1.2.4.2). Genes: C884_00814 (M2XAC3)
  N(6)-[(R)-dihydrolipoyl]-L-lysyl-[protein] + succinyl-CoA = N(6)-[(R)-S(8)-succinyldihydrolipoyl]-L-lysyl-[protein] + CoA [RHEA:15213]
  N(6)-[(R)-lipoyl]-L-lysyl-[protein] + 2-oxoglutarate + H(+) = N(6)-[(R)-S(8)-succinyldihydrolipoyl]-L-lysyl-[protein] + CO2 [RHEA:12188]

Sub-pathway: succinate from succinyl-CoA (ligase route)
Step 1 of 1: succinate--CoA ligase (ADP-forming) (EC 6.2.1.5); succinate--CoA ligase (GDP-forming) (EC 6.2.1.4). Genes: sucD (C884_01336, M2XSA7), sucC (C884_01337, M2YAN0)
  succinate + ATP + CoA = succinyl-CoA + ADP + phosphate [RHEA:17661]
  GTP + succinate + CoA = succinyl-CoA + GDP + phosphate [RHEA:22120]

Sub-pathway: fumarate from succinate (eukaryal route)
Step 1 of 1: succinate dehydrogenase (EC 1.3.5.1). Genes: C884_01285 (M2YBM7)
  a quinone + succinate = fumarate + a quinol [RHEA:40523]

Sub-pathway: (S)-malate from fumarate
Step 1 of 1: fumarate hydratase (EC 4.2.1.2). Genes: fumC (C884_01030, M2XEW6)
  (S)-malate = fumarate + H2O [RHEA:12460]

Sub-pathway: oxaloacetate from (S)-malate (quinone route)
Step 1 of 1: malate dehydrogenase (quinone) (EC 1.1.5.4). Genes: mqo (C884_00757, M2YBJ0)
  (S)-malate + a quinone = a quinol + oxaloacetate [RHEA:46012]

Sub-pathway: isocitrate from oxaloacetate
Step 1 of 2: citrate synthase (unknown stereospecificity) (EC 2.3.3.16); citrate (Si)-synthase (EC 2.3.3.1). Genes: C884_01724 (M2XRS8), C884_00498 (M2YCT3)
  oxaloacetate + acetyl-CoA + H2O = citrate + CoA + H(+) [RHEA:16845]
Step 2 of 2: aconitate hydratase (EC 4.2.1.3). Genes: C884_00476 (M2YCZ2)
  citrate = D-threo-isocitrate [RHEA:10336]
